Solute transport > carrier-mediated transport > MFS superfamily > SP family > inositol transporter (INT)
Tripterygium wilfordii, MapMan bin assignment (PLAZA 5.0)

Identifier: 24.2.2.1.3
Parent bin: Solute transport > carrier-mediated transport > MFS superfamily > SP family

Genes assigned to this bin (4):
TWI38G0806, TWI53G1577, TWI38G1323, TWI38G2200
